One subsystem of AGORA2 Lactobacillus ingluviei str Autruche 4, a genome-scale metabolic model of Lactobacillus ingluviei str Autruche 4, version 2.01: 13 reactions and 18 genes.
Reactions are grouped by the subsystem they have in other AGORA2 strains.

1. acetaldehyde dehydrogenase (acetylating), EC 1.2.1.10
   Acetaldehyde + CoA + NAD+ <-> Acetyl-CoA + H+ + NADH  (cytoplasm)
   Genes: BN54_RS09140

2. Acetyl-CoA:carbon-dioxide ligase (ADP-forming), EC 6.4.1.2
   Acetyl-CoA + Carboxybiotin-carboxyl-carrier protein -> Holocarboxylase (biotin covalent bound to Lys residue of apoC) + Malonyl-CoA  (cytoplasm)
   Genes: BN54_RS04435 and BN54_RS04440

3. phosphotransacetylase, EC 2.3.1.8
   Acetyl-CoA + phosphate <-> Acetyl phosphate + CoA  (cytoplasm)
   Genes: BN54_RS00375 or BN54_RS04985

4. acetate kinase, EC 2.7.2.1
   Acetate + ATP <-> Acetyl phosphate + ADP  (cytoplasm)
   Genes: BN54_RS08765

5. acetoin dehydrogenase, EC 1.1.1.5
   (R)-Acetoin + NAD+ -> Diacetyl + H+ + NADH  (cytoplasm)
   Genes: BN54_RS01455

6. alcohol dehydrogenase (glycerol), EC 1.1.1.1
   D-Glyceraldehyde + H+ + NADH <-> Glycerol + NAD+  (cytoplasm)
   Genes: BN54_RS07210 or BN54_RS05545 or BN54_RS09140

7. alcohol dehydrogenase (butanol), EC 1.1.1.-
   butanol + NAD+ <-> Butanal + H+ + NADH  (cytoplasm)
   Genes: unknown gene and BN54_RS08905

8. D-Lactate dehydrogenase irreversible, EC 1.1.2.4, 1.1.2.5
   2 Ferricytochrome c + D-lactate -> 2 Ferrocytochrome C + 2 H+ + Pyruvate  (cytoplasm)
   Genes: BN54_RS02950 or BN54_RS01815 or BN54_RS00560 or BN54_RS05855

9. D-Lactate Dehydrogenase, EC 1.1.1.28
   D-lactate + NAD+ <-> H+ + NADH + Pyruvate  (cytoplasm)
   Genes: BN54_RS02950 or BN54_RS00560 or BN54_RS01815 or BN54_RS05855

10. D-lactate dehydrogenase, EC 1.1.2.4
   D-lactate + Ubiquinone-8 -> Pyruvate + Ubiquinol-8  (cytoplasm)
   Genes: BN54_RS01815 or BN54_RS02950 or BN54_RS00560 or BN54_RS05855

11. L-Lactate dehydrogenase, irreversible
   2 Ferricytochrome c + L-lactate -> 2 Ferrocytochrome C + 2 H+ + Pyruvate  (cytoplasm)
   Genes: BN54_RS02825 or BN54_RS00460 or BN54_RS03580 or BN54_RS01810

12. L-Lactate dehydrogenase (ubiquinone), EC 1.1.2.3
   L-lactate + Ubiquinone-8 -> Pyruvate + Ubiquinol-8  (cytoplasm)
   Genes: BN54_RS01810 or BN54_RS02825 or BN54_RS00460 or BN54_RS03580

13. L-Lactate dehydrogenase (menaquinone), EC 1.1.2.3
   L-lactate + Menaquinone 8 -> Menaquinol 8 + Pyruvate  (cytoplasm)
   Genes: BN54_RS01810 or BN54_RS03580 or BN54_RS02825 or BN54_RS00460

Subsystem: Pyruvate metabolism